Histidine biosynthesis in Paraneptunicella aestuarii NBU2194

Genome GCF_019900845.1 (Gammaproteobacteria); 11 of 11 orthologous groups present.

- PrsA, Phosphoribosylpyrophosphate synthetase (COG0462; EC 2.7.6.1): KIH87_RS07505 (WP_232360909.1, 315 aa), KIH87_RS09750 (WP_232361345.1, 298 aa)
  D-ribose 5-phosphate + ATP = 5-phospho-alpha-D-ribose 1-diphosphate + AMP + H(+)
- HisG, ATP phosphoribosyltransferase (COG0040; EC 2.4.2.17): KIH87_RS13575 (WP_232358403.1, 299 aa)
  1-(5-phospho-beta-D-ribosyl)-ATP + diphosphate = 5-phospho-alpha-D-ribose 1-diphosphate + ATP
- HisI2, Phosphoribosyl-ATP pyrophosphohydrolase (COG0140; EC 3.6.1.31): KIH87_RS13610 (WP_232358410.1, 205 aa)
  1-(5-phospho-beta-D-ribosyl)-ATP + H2O = 1-(5-phospho-beta-D-ribosyl)-5'-AMP + diphosphate + H(+)
- HisI1, Phosphoribosyl-AMP cyclohydrolase (COG0139; EC 3.5.4.19): KIH87_RS13610 (WP_232358410.1, 205 aa)
  1-(5-phospho-beta-D-ribosyl)-5'-AMP + H2O = 1-(5-phospho-beta-D-ribosyl)-5-[(5-phospho-beta-D-ribosylamino)methylideneamino]imidazole-4-carboxamide
- HisA, Phosphoribosylformimino-5-aminoimidazole carboxamide ribonucleotide (ProFAR) isomerase (COG0106; EC 5.3.1.16): KIH87_RS13600 (WP_232358408.1, 250 aa)
  1-(5-phospho-beta-D-ribosyl)-5-[(5-phospho-beta-D-ribosylamino)methylideneamino]imidazole-4-carboxamide = 5-[(5-phospho-1-deoxy-D-ribulos-1-ylimino)methylamino]-1-(5-phospho-beta-D-ribosyl)imidazole-4-carboxamide
- HisF, Imidazole glycerol-phosphate, synthase subunit (COG0107; EC 4.3.2.10): KIH87_RS01875 (WP_232359847.1, 252 aa), KIH87_RS13605 (WP_232358409.1, 262 aa)
  5-[(5-phospho-1-deoxy-D-ribulos-1-ylimino)methylamino]-1-(5-phospho-beta-D-ribosyl)imidazole-4-carboxamide + L-glutamine = D-erythro-1-(imidazol-4-yl)glycerol 3-phosphate + 5-amino-1-(5-phospho-beta-D-ribosyl)imidazole-4-carboxamide + L-glutamate + H(+)
- HisH, Imidazole glycerol-phosphate synthase, glutamine amidotransferase subunit (COG0118; EC 4.3.2.10): KIH87_RS01880 (WP_232359848.1, 215 aa), KIH87_RS13595 (WP_232358407.1, 210 aa)
  5-[(5-phospho-1-deoxy-D-ribulos-1-ylimino)methylamino]-1-(5-phospho-beta-D-ribosyl)imidazole-4-carboxamide + L-glutamine = D-erythro-1-(imidazol-4-yl)glycerol 3-phosphate + 5-amino-1-(5-phospho-beta-D-ribosyl)imidazole-4-carboxamide + L-glutamate + H(+)
- HisB2, Imidazole glycerol-phosphate dehydratase (COG0131; EC 4.2.1.19): KIH87_RS13590 (WP_232358406.1, 359 aa)
  D-erythro-1-(imidazol-4-yl)glycerol 3-phosphate = 3-(imidazol-4-yl)-2-oxopropyl phosphate + H2O
- HisB1/GmhB, Histidinol phosphatase, HAD superfamily (COG0241; EC 3.1.3.15): KIH87_RS07975 (WP_232361002.1, 179 aa), KIH87_RS13590 (WP_232358406.1, 359 aa)
  L-histidinol phosphate + H2O = L-histidinol + phosphate
- HIS2, Histidinol phosphatase, PHP family (COG1387; EC 3.1.3.15): KIH87_RS16910 (WP_232359033.1, 250 aa)
  L-histidinol phosphate + H2O = L-histidinol + phosphate
- HisD, Histidinol dehydrogenase (COG0141; EC 1.1.1.23): KIH87_RS13580 (WP_232358404.1, 432 aa)
  L-histidinol + 2 NAD(+) + H2O = L-histidine + 2 NADH + 3 H(+)
